Vitamins and Cofactor Biosynthesis in Conexibacter woesei DSM 14684
Subsystem of EMBL GEMs Conexibacter woesei DSM 14684, a genome-scale metabolic model of Conexibacter woesei DSM 14684. It holds 7 reactions and 5 genes.
The model file names no subsystems; reactions are grouped by the subsystem or pathway that their identifiers have in BiGG, VMH, KEGG or MetaCyc, so a group may be only a fragment of its pathway.

1. Acyl Carrier Protein Synthase, EC 3.6.1.-
   CoA + H2O -> 2 H+ + Pantetheine 4'-phosphate + Adenosine 3',5'-bisphosphate  (cytosol)
   Genes: WP_012933395.1

2. Hydroxymethylpyrimidine kinase (CTP)
   4-Amino-5-hydroxymethyl-2-methylpyrimidine + CTP -> 4-Amino-2-methyl-5-phosphomethylpyrimidine + CDP + H+  (cytosol)
   Genes: WP_012935140.1

3. Hydroxymethylpyrimidine kinase (UTP)
   4-Amino-5-hydroxymethyl-2-methylpyrimidine + UTP -> 4-Amino-2-methyl-5-phosphomethylpyrimidine + H+ + UDP  (cytosol)
   Genes: WP_012935140.1

4. Hydroxymethylpyrimidine kinase (GTP)
   4-Amino-5-hydroxymethyl-2-methylpyrimidine + GTP -> 4-Amino-2-methyl-5-phosphomethylpyrimidine + GDP + H+  (cytosol)
   Genes: WP_012935140.1

5. 2C-methyl-D-erythritol 2,4 cyclodiphosphate dehydratase
   2-C-methyl-D-erythritol 2,4-cyclodiphosphate + H+ + Ferredoxin (reduced form 4:2) -> 1-hydroxy-2-methyl-2-(E)-butenyl 4-diphosphate + H2O + Ferredoxin (oxidized form 4:2)  (cytosol)
   Genes: WP_012934966.1

6. 5,10-methylenetetrahydrofolate reductase (FADH2), EC 1.7.99.5
   FADH2 + H+ + 5,10-Methylenetetrahydrofolate -> 5-Methyltetrahydrofolate + FAD  (cytosol)
   Genes: WP_012935848.1

7. Phosphopantothenate-cysteine ligase, EC 6.3.2.5
   D-4'-Phosphopantothenate + CTP + L-Cysteine -> N-((R)-4-Phosphopantothenoyl)-L-cysteine + CDP + H+ + Phosphate  (cytosol)
   Genes: WP_012934681.1

Genes: WP_012933395.1, WP_012935140.1, WP_012934966.1, WP_012935848.1, WP_012934681.1